Organism: Psilocybe cyanescens. Proteins placed by automatic annotation (unreviewed entries).

Sub-pathway: sirohydrochlorin from precorrin-2
Step 1 of 1: precorrin-2 dehydrogenase (EC 1.3.1.76). Genes: CVT25_011314 (A0A409WG73)
  precorrin-2 + NAD(+) = sirohydrochlorin + NADH + 2 H(+) [RHEA:15613]

Pathway: siroheme biosynthesis (porphyrin-containing compound metabolism) in Psilocybe cyanescens.
